A KEGG organism pathway
Organism: Rhizobium grahamii (Prokaryotes > Bacteria > Alphaproteobacteria > Rhizobium)
Genes are placed on KEGG's reference pathway by orthology. The organism may not use every step.

[Genes]
- FZ934_09785: Ku protein [K10979]
- FZ934_09795: Ku protein [K10979]
- FZ934_08420: ATP-dependent DNA ligase [K01971; EC 6.5.1.1]
- ligD (FZ934_09790): DNA ligase

The pathway described above: Non-homologous end-joining - Rhizobium grahamii
KEGG pathway rgr03450
Class: Genetic Information Processing > Replication and repair
